Polypeptide chain elongation in Glarea lozoyensis ATCC 20868

Class: Protein biosynthesis. Proteins placed by automatic annotation (unreviewed entries).

Member. Genes: GLAREA_09361 (S3D8B3)
  ATP + H2O = ADP + phosphate + H(+) [RHEA:13065]
Other members. Genes: MEF1 (GLAREA_06936, S3E6C6)
